Chlorocyclohexane and chlorobenzene degradation - Melissococcus plutonius ATCC 35311
KEGG pathway mps00361
Organism: Melissococcus plutonius ATCC 35311 (Prokaryotes > Bacteria > Bacilli > Melissococcus)
Genes are placed on KEGG's reference pathway by orthology. The organism may not use every step.
Class: Metabolism > Xenobiotics biodegradation and metabolism

[Reactions]
Chloroacetic acid => Glycolate. Chloroacetic acid + H2O <=> Glycolate + Hydrochloric acid (R05287, EC 3.8.1.2). Catalysed by 2-haloacid dehalogenase: MPTP_1651.
4-Chlorocatechol => 5-Chloro-2-hydroxymuconic semialdehyde. 4-Chlorocatechol + Oxygen <=> 5-Chloro-2-hydroxymuconic semialdehyde (R05406, EC 1.13.11.2). Catalysed by catechol 2,3-dioxygenase: MPTP_1552.
